L-valine degradation in Mycolicibacterium rhodesiae

Class: Amino-acid degradation. Proteins placed by automatic annotation (unreviewed entries).

Member: 3-hydroxyisobutyrate dehydrogenase (EC 1.1.1.31). Genes: BST42_17755 (A0A1X0IRP0)
  3-hydroxy-2-methylpropanoate + NAD(+) = 2-methyl-3-oxopropanoate + NADH + H(+) [RHEA:17681]
